Histidine biosynthesis in Capillimicrobium parvum 0166 1

Genome GCF_021172045.1 (Actinomycetota); 11 of 11 orthologous groups present.

- PrsA, Phosphoribosylpyrophosphate synthetase (COG0462; EC 2.7.6.1): DSM104329_RS05120 (WP_259314317.1, 341 aa)
  D-ribose 5-phosphate + ATP = 5-phospho-alpha-D-ribose 1-diphosphate + AMP + H(+)
- HisG, ATP phosphoribosyltransferase (COG0040; EC 2.4.2.17): DSM104329_RS13550 (WP_259315973.1, 210 aa)
  1-(5-phospho-beta-D-ribosyl)-ATP + diphosphate = 5-phospho-alpha-D-ribose 1-diphosphate + ATP
- HisI2, Phosphoribosyl-ATP pyrophosphohydrolase (COG0140; EC 3.6.1.31): DSM104329_RS19635 (WP_259311545.1, 205 aa)
  1-(5-phospho-beta-D-ribosyl)-ATP + H2O = 1-(5-phospho-beta-D-ribosyl)-5'-AMP + diphosphate + H(+)
- HisI1, Phosphoribosyl-AMP cyclohydrolase (COG0139; EC 3.5.4.19): DSM104329_RS19635 (WP_259311545.1, 205 aa)
  1-(5-phospho-beta-D-ribosyl)-5'-AMP + H2O = 1-(5-phospho-beta-D-ribosyl)-5-[(5-phospho-beta-D-ribosylamino)methylideneamino]imidazole-4-carboxamide
- HisA, Phosphoribosylformimino-5-aminoimidazole carboxamide ribonucleotide (ProFAR) isomerase (COG0106; EC 5.3.1.16): DSM104329_RS13570 (WP_259315977.1, 261 aa)
  1-(5-phospho-beta-D-ribosyl)-5-[(5-phospho-beta-D-ribosylamino)methylideneamino]imidazole-4-carboxamide = 5-[(5-phospho-1-deoxy-D-ribulos-1-ylimino)methylamino]-1-(5-phospho-beta-D-ribosyl)imidazole-4-carboxamide
- HisF, Imidazole glycerol-phosphate, synthase subunit (COG0107; EC 4.3.2.10): DSM104329_RS13590 (WP_259315981.1, 256 aa)
  5-[(5-phospho-1-deoxy-D-ribulos-1-ylimino)methylamino]-1-(5-phospho-beta-D-ribosyl)imidazole-4-carboxamide + L-glutamine = D-erythro-1-(imidazol-4-yl)glycerol 3-phosphate + 5-amino-1-(5-phospho-beta-D-ribosyl)imidazole-4-carboxamide + L-glutamate + H(+)
- HisH, Imidazole glycerol-phosphate synthase, glutamine amidotransferase subunit (COG0118; EC 4.3.2.10): DSM104329_RS13565 (WP_259315976.1, 210 aa)
  5-[(5-phospho-1-deoxy-D-ribulos-1-ylimino)methylamino]-1-(5-phospho-beta-D-ribosyl)imidazole-4-carboxamide + L-glutamine = D-erythro-1-(imidazol-4-yl)glycerol 3-phosphate + 5-amino-1-(5-phospho-beta-D-ribosyl)imidazole-4-carboxamide + L-glutamate + H(+)
- HisB2, Imidazole glycerol-phosphate dehydratase (COG0131; EC 4.2.1.19): DSM104329_RS13560 (WP_259315975.1, 199 aa)
  D-erythro-1-(imidazol-4-yl)glycerol 3-phosphate = 3-(imidazol-4-yl)-2-oxopropyl phosphate + H2O
- HisB1/GmhB, Histidinol phosphatase, HAD superfamily (COG0241; EC 3.1.3.15): DSM104329_RS10865 (WP_259315458.1, 495 aa)
  L-histidinol phosphate + H2O = L-histidinol + phosphate
- HIS2, Histidinol phosphatase, PHP family (COG1387; EC 3.1.3.15): DSM104329_RS15070 (WP_259310666.1, 244 aa), DSM104329_RS21745 (WP_259311951.1, 278 aa), DSM104329_RS28105 (WP_259313184.1, 579 aa)
  L-histidinol phosphate + H2O = L-histidinol + phosphate
- HisD, Histidinol dehydrogenase (COG0141; EC 1.1.1.23): DSM104329_RS13555 (WP_259315974.1, 431 aa), DSM104329_RS25050 (WP_259312589.1, 431 aa)
  L-histidinol + 2 NAD(+) + H2O = L-histidine + 2 NADH + 3 H(+)
